A KEGG organism pathway
Organism: Tetragenococcus halophilus NBRC 12172 (Prokaryotes > Bacteria > Bacilli > Tetragenococcus)
Genes are placed on KEGG's reference pathway by orthology. The organism may not use every step.

Reactions
- UDP-N-acetyl-alpha-D-glucosamine => UDP-N-acetyl-3-(1-carboxyvinyl)-D-glucosamine. Phosphoenolpyruvate + UDP-N-acetyl-alpha-D-glucosamine <=> UDP-N-acetyl-3-(1-carboxyvinyl)-D-glucosamine + Orthophosphate (R00660, EC 2.5.1.7). Catalysed by UDP-N-acetylglucosamine 1-carboxyvinyltransferase: murA (TEH_17570), murA (TEH_09880).
- UDP-N-acetyl-3-(1-carboxyvinyl)-D-glucosamine => UDP-N-acetylmuramate. UDP-N-acetylmuramate + NAD+ <=> UDP-N-acetyl-3-(1-carboxyvinyl)-D-glucosamine + NADH + H+ (R03191, EC 1.3.1.98). Catalysed by UDP-N-acetylmuramate dehydrogenase: murB (TEH_11420).
- UDP-N-acetylmuramate => UDP-N-acetylmuramoyl-L-alanine. ATP + UDP-N-acetylmuramate + L-Alanine <=> ADP + Orthophosphate + UDP-N-acetylmuramoyl-L-alanine (R03193, EC 6.3.2.8). Catalysed by UDP-N-acetylmuramate--alanine ligase: murC (TEH_15080).
- UDP-N-acetylmuramoyl-L-alanine => UDP-N-acetylmuramoyl-L-alanyl-D-glutamate. ATP + UDP-N-acetylmuramoyl-L-alanine + D-Glutamate <=> ADP + Orthophosphate + UDP-N-acetylmuramoyl-L-alanyl-D-glutamate (R02783, EC 6.3.2.9). Catalysed by UDP-N-acetylmuramoylalanine--D-glutamate ligase: murD (TEH_07560).
- UDP-N-acetylmuramoyl-L-alanyl-gamma-D-glutamyl-L-lysine + D-Alanyl-D-alanine => UDPMurNAc(oyl-L-Ala-D-gamma-Glu-L-Lys-D-Ala-D-Ala). ATP + UDP-N-acetylmuramoyl-L-alanyl-gamma-D-glutamyl-L-lysine + D-Alanyl-D-alanine <=> ADP + Orthophosphate + UDPMurNAc(oyl-L-Ala-D-gamma-Glu-L-Lys-D-Ala-D-Ala) (R04573, EC 6.3.2.10). Catalysed by UDP-N-acetylmuramoyl-tripeptide--D-alanyl-D-alanine ligase: murF (TEH_01780).
- UDPMurNAc(oyl-L-Ala-D-gamma-Glu-L-Lys-D-Ala-D-Ala) + di-trans,poly-cis-Undecaprenyl phosphate => MurAc(oyl-L-Ala-D-gamma-Glu-L-Lys-D-Ala-D-Ala)-diphospho-undecaprenol. UDPMurNAc(oyl-L-Ala-D-gamma-Glu-L-Lys-D-Ala-D-Ala) + di-trans,poly-cis-Undecaprenyl phosphate <=> UMP + MurAc(oyl-L-Ala-D-gamma-Glu-L-Lys-D-Ala-D-Ala)-diphospho-undecaprenol (R05629, EC 2.7.8.13). Catalysed by phospho-N-acetylmuramoyl-pentapeptide-transferase: mraY (TEH_07550).
- MurAc(oyl-L-Ala-D-gamma-Glu-L-Lys-D-Ala-D-Ala)-diphospho-undecaprenol => Undecaprenyl-diphospho-N-acetylmuramoyl-(N-acetylglucosamine)-L-alanyl-gamma-D-glutamyl-L-lysyl-D-alanyl-D-alanine. MurAc(oyl-L-Ala-D-gamma-Glu-L-Lys-D-Ala-D-Ala)-diphospho-undecaprenol + UDP-N-acetyl-alpha-D-glucosamine <=> Undecaprenyl-diphospho-N-acetylmuramoyl-(N-acetylglucosamine)-L-alanyl-gamma-D-glutamyl-L-lysyl-D-alanyl-D-alanine + UDP (R05662, EC 2.4.1.227). Catalysed by UDP-N-acetylglucosamine--N-acetylmuramyl-(pentapeptide) pyrophosphoryl-undecaprenol N-acetylglucosamine transferase: murG (TEH_07570).
- Undecaprenyl-diphospho-N-acetylmuramoyl-(N-acetylglucosamine)-L-alanyl-gamma-D-glutamyl-L-lysyl-D-alanyl-D-alanine => Undecaprenyl-diphospho-N-acetylmuramoyl-(N-acetylglucosamine)-L-alanyl-D-isoglutaminyl-L-lysyl-D-alanyl-D-alanine. ATP + Undecaprenyl-diphospho-N-acetylmuramoyl-(N-acetylglucosamine)-L-alanyl-gamma-D-glutamyl-L-lysyl-D-alanyl-D-alanine + Ammonia <=> ADP + Orthophosphate + Undecaprenyl-diphospho-N-acetylmuramoyl-(N-acetylglucosamine)-L-alanyl-D-isoglutaminyl-L-lysyl-D-alanyl-D-alanine (R05030, EC 6.3.5.13). Catalysed by lipid II isoglutaminyl synthase (glutamine-hydrolysing): TEH_01530; lipid II isoglutaminyl synthase (glutamine-hydrolysing): TEH_01540.
- UDP-N-acetylmuramoyl-L-alanyl-D-glutamate => UDP-N-acetylmuramoyl-L-alanyl-gamma-D-glutamyl-meso-2,6-diaminopimelate. ATP + UDP-N-acetylmuramoyl-L-alanyl-D-glutamate + meso-2,6-Diaminoheptanedioate <=> ADP + Orthophosphate + UDP-N-acetylmuramoyl-L-alanyl-gamma-D-glutamyl-meso-2,6-diaminopimelate (R02788, EC 6.3.2.13). Catalysed by UDP-N-acetylmuramoyl-L-alanyl-D-glutamate--2,6-diaminopimelate ligase: murE (TEH_01090).
- UDP-N-acetylmuramoyl-L-alanyl-gamma-D-glutamyl-meso-2,6-diaminopimelate + D-Alanyl-D-alanine => UDP-N-acetylmuramoyl-L-alanyl-D-glutamyl-6-carboxy-L-lysyl-D-alanyl-D-alanine. ATP + UDP-N-acetylmuramoyl-L-alanyl-gamma-D-glutamyl-meso-2,6-diaminopimelate + D-Alanyl-D-alanine <=> ADP + Orthophosphate + UDP-N-acetylmuramoyl-L-alanyl-D-glutamyl-6-carboxy-L-lysyl-D-alanyl-D-alanine (R04617, EC 6.3.2.10). Catalysed by UDP-N-acetylmuramoyl-tripeptide--D-alanyl-D-alanine ligase: murF.
- UDP-N-acetylmuramoyl-L-alanyl-D-glutamyl-6-carboxy-L-lysyl-D-alanyl-D-alanine + di-trans,poly-cis-Undecaprenyl phosphate => Undecaprenyl-diphospho-N-acetylmuramoyl-L-alanyl-D-glutamyl-meso-2,6-diaminopimeloyl-D-alanyl-D-alanine. UDP-N-acetylmuramoyl-L-alanyl-D-glutamyl-6-carboxy-L-lysyl-D-alanyl-D-alanine + di-trans,poly-cis-Undecaprenyl phosphate <=> UMP + Undecaprenyl-diphospho-N-acetylmuramoyl-L-alanyl-D-glutamyl-meso-2,6-diaminopimeloyl-D-alanyl-D-alanine (R05630, EC 2.7.8.13). Catalysed by phospho-N-acetylmuramoyl-pentapeptide-transferase: mraY.
- Undecaprenyl-diphospho-N-acetylmuramoyl-L-alanyl-D-glutamyl-meso-2,6-diaminopimeloyl-D-alanyl-D-alanine => Undecaprenyl-diphospho-N-acetylmuramoyl-(N-acetylglucosamine)-L-alanyl-D-glutamyl-meso-2,6-diaminopimeloyl-D-alanyl-D-alanine. Undecaprenyl-diphospho-N-acetylmuramoyl-L-alanyl-D-glutamyl-meso-2,6-diaminopimeloyl-D-alanyl-D-alanine + UDP-N-acetyl-alpha-D-glucosamine <=> Undecaprenyl-diphospho-N-acetylmuramoyl-(N-acetylglucosamine)-L-alanyl-D-glutamyl-meso-2,6-diaminopimeloyl-D-alanyl-D-alanine + UDP (R05032, EC 2.4.1.227). Catalysed by UDP-N-acetylglucosamine--N-acetylmuramyl-(pentapeptide) pyrophosphoryl-undecaprenol N-acetylglucosamine transferase: murG.
- UDP-N-acetyl-3-(1-carboxyvinyl)-D-glucosamine => UDP-N-acetylmuramate. UDP-N-acetylmuramate + NADP+ <=> UDP-N-acetyl-3-(1-carboxyvinyl)-D-glucosamine + NADPH + H+ (R03192, EC 1.3.1.98). Catalysed by UDP-N-acetylmuramate dehydrogenase: murB.
- D-Alanine <=> D-Alanyl-D-alanine. ATP + 2 D-Alanine <=> ADP + Orthophosphate + D-Alanyl-D-alanine (R01150, EC 6.3.2.4). Catalysed by D-alanine-D-alanine ligase: ddl2 (TEH_23760), ddl (TEH_01770).
- di-trans,poly-cis-Undecaprenol => di-trans,poly-cis-Undecaprenyl phosphate. ATP + di-trans,poly-cis-Undecaprenol <=> ADP + di-trans,poly-cis-Undecaprenyl phosphate (R05626, EC 2.7.1.66). Catalysed by undecaprenol kinase: TEH_16920.
- trans,trans-Farnesyl diphosphate => di-trans,poly-cis-Undecaprenyl diphosphate. trans,trans-Farnesyl diphosphate + 8 Isopentenyl diphosphate <=> di-trans,poly-cis-Undecaprenyl diphosphate + 8 Diphosphate (R06447, EC 2.5.1.31). Catalysed by undecaprenyl diphosphate synthase: uppS (TEH_19640).
- di-trans,poly-cis-Undecaprenyl diphosphate => di-trans,poly-cis-Undecaprenyl phosphate. di-trans,poly-cis-Undecaprenyl diphosphate + H2O <=> di-trans,poly-cis-Undecaprenyl phosphate + Orthophosphate (R05627, EC 3.6.1.27). Catalysed by undecaprenyl-diphosphatase: uppP (TEH_14420), uppP (TEH_24030); undecaprenyl-diphosphatase: TEH_01040.

Other genes on the map
- ponA (TEH_13490): penicillin-binding protein 1a [K05366; EC 2.4.99.28, 3.4.16.4]
- pbp2a (TEH_01130): penicillin-binding protein 2a [K12555; EC 2.4.99.28, 3.4.16.4]
- dacA (TEH_16800): D-alanyl-D-alanine carboxypeptidase [K07258; EC 3.4.16.4]
- TEH_24400: penicillin-binding protein [K21469; EC 3.4.16.4]
- TEH_15410: putative D-alanyl-D-alanine carboxypeptidase [K07260; EC 3.4.17.14]
- pbp1b (TEH_17140): penicillin-binding protein 1b [K03693]
- pbp2b (TEH_15950): penicillin-binding protein 2b [K00687]
- pbp2X (TEH_07540): penicillin-binding protein 2x [K12556]

This pathway is Peptidoglycan biosynthesis - Tetragenococcus halophilus NBRC 12172.
KEGG pathway thl00550
Class: Metabolism > Glycan biosynthesis and metabolism
